Organism: Arabidopsis thaliana
Source: MapMan bin assignment (MapMan store resource 532)

Membrane MF0 subcomplex (19):
- AT2G07671 (ATP synthase subunit C family protein)
- AT2G07707 (Plant mitochondrial ATPase, F0 complex, subunit 8 protein)
- AT2G07741 (ATPase, F0 complex, subunit A protein)
- AT2G19680 (Mitochondrial ATP synthase subunit G protein)
- AT3G01130 (ATP synthase E chain)
- AT3G46430 (ATP synthase)
- AT4G26210 (Mitochondrial ATP synthase subunit G protein)
- AT4G29480 (Mitochondrial ATP synthase subunit G protein)
- AT4G30010 (ATP-dependent RNA helicase)
- AT5G15320 (ATP synthase E chain)
- AT5G59613 (ATP synthase)
- ATMG00040
- ATMG00410
- ATMG00640
- atp6-2
- atp8 (ATPase subunit 8)
- atp9 (ATPase subunit 9)
- ATPQ (ATP synthase D chain)
- MGP1 (MALE GAMETOPHYTE DEFECTIVE 1)

Peripheral MF1 subcomplex (9):
- AT5G08690 (ATP synthase alpha/beta family protein)
- ATP5 (delta subunit of Mt ATP synthase)
- atp1 (ATPase subunit 1)
- AT5G08670 (ATP synthase alpha/beta family protein)
- AT5G08680 (ATP synthase alpha/beta family protein)
- AT5G47030 (ATPase, F1 complex, delta/epsilon subunit)
- AT2G07698 (ATPase, F1 complex, alpha subunit protein)
- AT1G51650 (ATP synthase epsilon chain)
- ATP3 (gamma subunit of Mt ATP synthase)

Assembly (3):
AT1G08220 AT2G34050 AT5G40660

Regulation (1):
AT5G04750

MapMan bin: Cellular respiration > oxidative phosphorylation > ATP synthase complex
Identifier: 2.4.6
Parent bin: Cellular respiration > oxidative phosphorylation
Child terms with annotated genes: Cellular respiration > oxidative phosphorylation > ATP synthase complex > membrane MF0 subcomplex (19); Cellular respiration > oxidative phosphorylation > ATP synthase complex > peripheral MF1 subcomplex (9); Cellular respiration > oxidative phosphorylation > ATP synthase complex > assembly (3); Cellular respiration > oxidative phosphorylation > ATP synthase complex > regulation (1)
